GMP biosynthesis in Algoriphagus formosus

Class: Purine metabolism. Proteins placed by automatic annotation (unreviewed entries).

Sub-pathway: GMP from XMP (L-Gln route)
Step 1 of 1: GMP synthase (glutamine-hydrolyzing) (EC 6.3.5.2). Genes: guaA (E1898_17875, A0A4R5USB1)
  XMP + L-glutamine + ATP + H2O = GMP + L-glutamate + AMP + diphosphate + 2 H(+) [RHEA:11680]
